Organism: Jiangella ureilytica. Proteins placed by automatic annotation (unreviewed entries).

Sub-pathway: L-serine from 3-phospho-D-glycerate
Step 1 of 3: phosphoglycerate dehydrogenase (EC 1.1.1.95); 2-oxoglutarate reductase (EC 1.1.1.399). Genes: E1212_18435 (A0A4R4RLR7)
  (2R)-3-phosphoglycerate + NAD(+) = 3-phosphooxypyruvate + NADH + H(+) [RHEA:12641]
  (R)-2-hydroxyglutarate + NAD(+) = 2-oxoglutarate + NADH + H(+) [RHEA:49612]
Step 2 of 3: phosphoserine transaminase (EC 2.6.1.52). Genes: serC (E1212_11585, A0A4R4RP67)
  O-phospho-L-serine + 2-oxoglutarate = 3-phosphooxypyruvate + L-glutamate [RHEA:14329]
  4-(phosphooxy)-L-threonine + 2-oxoglutarate = (R)-3-hydroxy-2-oxo-4-phosphooxybutanoate + L-glutamate [RHEA:16573]
Step 3 of 3: phosphoserine phosphatase (EC 3.1.3.3). Genes: serB (E1212_19105, A0A4R4RIF5)
  O-phospho-D-serine + H2O = D-serine + phosphate [RHEA:24873]
  O-phospho-L-serine + H2O = L-serine + phosphate [RHEA:21208]

Pathway: L-serine biosynthesis (amino-acid biosynthesis) in Jiangella ureilytica.
